# Cationic antimicrobial peptide (CAMP) resistance - Rubripirellula lacrimiformis
KEGG pathway rlc01503
Organism: Rubripirellula lacrimiformis (Prokaryotes > Bacteria > Planctomycetota > Rubripirellula)
Derived from the reference map by orthology, which does not show that the pathway is active here.
Only part of this genome's gene assignments is listed here.
Class: Human Diseases > Drug resistance: antimicrobial

Interactions and regulation (reference wiring, genes placed by orthology)
* Key: -> activation, -| inhibition, => induced expression, =| repressed expression, --- binding, -+- dissociation, ..> indirect effect, -/- lost interaction, ... state change.
* bepD group (bepD, cusB_1, bepF, mdtA_3, ttgD) --- bepE_1 group (bepE_1, acrF, mdtC_1, mdtC_2, czcA_6)
* lpxA_2 -> KDO2-lipid A

Genes
* lpxA_2 (K227x_43440): UDP-N-acetylglucosamine acyltransferase [K00677; EC 2.3.1.129]
* bepD (K227x_02370): membrane fusion protein, multidrug efflux system [K03585]
* cusB_1 (K227x_11440): membrane fusion protein, multidrug efflux system [K03585]
* bepF (K227x_25190): membrane fusion protein, multidrug efflux system [K03585]
* mdtA_3 (K227x_41340): membrane fusion protein, multidrug efflux system [K03585]
* ttgD (K227x_50770): membrane fusion protein, multidrug efflux system [K03585]
* mucD_2 (K227x_03280): serine protease Do [K04771; EC 3.4.21.107]
* htrA_1 (K227x_09260): serine protease Do [K04771; EC 3.4.21.107]
* hhoA (K227x_21020): serine protease Do [K04771; EC 3.4.21.107]
* K227x_21030: serine protease Do [K04771; EC 3.4.21.107]
* degP_3 (K227x_35500): serine protease Do [K04771; EC 3.4.21.107]
* mucD_3 (K227x_42030): serine protease Do [K04771; EC 3.4.21.107]
* degP_4 (K227x_43070): serine protease Do [K04771; EC 3.4.21.107]
* hhoB (K227x_45020): serine protease Do [K04771; EC 3.4.21.107]
* degP_6 (K227x_50730): serine protease Do [K04771; EC 3.4.21.107]
* degP_7 (K227x_51290): serine protease Do [K04771; EC 3.4.21.107]
* bepE_1 (K227x_02360): multidrug efflux pump [K18138]
* acrF (K227x_11430): multidrug efflux pump [K18138]
* mdtC_1 (K227x_25210): multidrug efflux pump [K18138]
* mdtC_2 (K227x_41330): multidrug efflux pump [K18138]
* czcA_6 (K227x_50780): multidrug efflux pump [K18138]
